superpathway of phospholipid biosynthesis II (plants)

Organism: Zea mays CML247
Source: MaizeGDB_E2P2_CML247 E2P2 pathway table (computationally predicted pathway/genome database)

Reactions in order:
1. a CDP-diacylglycerol + L-serine => CMP + a phosphatidylserine + H+ (EC 2.7.8.8; PHOSPHASERSYN-RXN)
   enzyme: CDP-diacylglycerol--serine O-phosphatidyltransferase, encoded by Zm00023ab002970, Zm00023ab129420, Zm00023ab159500, Zm00023ab303930, Zm00023ab344810, Zm00023ab353260, Zm00023ab379500
2. a phosphatidylethanolamine + L-serine <=> a phosphatidylserine + ethanolamine (EC 2.7.8.29; RXN-1382)
   no enzyme is linked to this step in the database
3. a CDP-diacylglycerol + myo-inositol => a 1-phosphatidyl-1D-myo-inositol + CMP + H+ (EC 2.7.8.11; 2.7.8.11-RXN)
   enzyme: CDP-diacylglycerol--inositol 3-phosphatidyltransferase, encoded by Zm00023ab282780, Zm00023ab400670

Genes (9): Zm00023ab002970, Zm00023ab129420, Zm00023ab159500, Zm00023ab303930, Zm00023ab344810, Zm00023ab353260, Zm00023ab379500, Zm00023ab282780, Zm00023ab400670

Identifier: PHOSLIPSYN2-PWY
Synonyms: phosphoglyceride biosynthesis
Pathway class: Phospholipid Biosynthesis
Evidence in the reference record: author statement

Summary (from the reference record of this pathway):
Phospholipids are the major structural components of biological membranes. Some phospholipids (i.e. phosphatidylinositol) also serve as important lipid-signaling molecules. In plants, phospholipids predominate extra-chloroplast membranes including the plasma membrane, mitochondria membrane, endoplasmic reticulum, and microsomal membrane, with phosphatidylcholine and phosphatidylethanolamine being the major constituents. On the other hand, glycolipids predominate chloroplast envolope and thylakoid membranes. Phosphatidylglycerol is the only phospholipid found in chloroplast thylakoids, and is critical for the structural and functional integrity of the thylakoid membranes. Phospholipids are mostly synthesized in the endoplasmic reticulum membrane. Once synthesized, they are transported to other phospholipid containing membranes. However, genetic and biochemical evidence has demonstrated that phosphatidylglycerol can be synthesized in the plastids[PMID 16774646]. In addition, mitochondria also contain enzymes for phospholipid synthesis, thus we cannot rule out the possibility that phospholipids can be synthesized there.
